hydroxylated mugineic acid phytosiderophore biosynthesis

Organism: Kalanchoe fedtschenkoi
Source: KfedtschenkoiCyc enzyme list, placed on PMN pathways by enzyme name (computationally predicted pathway/genome database)

Identifier: PWY-5925
Synonyms: MA biosynthesis
Pathway class: Siderophore and Metallophore Biosynthesis
Linked pathways: 2'-deoxymugineate -> 2'-deoxymugineic acid phytosiderophore biosynthesis
Expected taxonomic range: Poales
Expected taxonomic range: Poales
References: PMID 11117263, 8061321, 11346963, 9952442

Summary (from the reference record of this pathway):
Graminaceous plants use the chelating method for iron absorption also referred to as Fe(III)-phytosiderophore transport or strategy II Fe-uptake. Fe-chelating compounds are secreted into the rhizopshere, these compounds have six coordination sites (3 -COOH, 2 -NH and 1 -OH) that bind to Fe. These compounds are called mugineate family siderophores and seven compounds have been identified. Extensive biochemical and physiological studies have resulted in the entire pathway being worked out along with the corresponding genes being cloned [PMID 8061321]. Variations in the amounts of phytosiderophore secreted leading to increased tolerance in some species allows the possibility of engineering the critical enzymes into non-resistant species[PMID 11346963]. Hordeum vulgare secretes very high amounts of mugineate's including the hydroxylated ones 3-epihydroxy-2'-deoxymugineate and 3-epihydroxymugineate and is also the most resistant to Fe-deficieny [PMID 9952442].

Reaction steps:
1. 2'-deoxymugineate + 2-oxoglutarate + dioxygen => H+ + mugineate + succinate + CO2 (EC 1.14.11.24; 1.14.11.24-RXN)
   enzyme: mugineic acid synthase, encoded by Kaladp0091s0027, Kaladp0091s0033
2. mugineate + 2-oxoglutarate + dioxygen => 3-epihydroxymugineate + succinate + CO2 (EC 1.14.11.25; RXN-7982)
   no enzyme is linked to this step in the database
3. 2'-deoxymugineate + 2-oxoglutarate + dioxygen => 3-epihydroxy-2'-deoxymugineate + succinate + CO2 + H+ (EC 1.14.11.25; RXN-7983)
   no enzyme is linked to this step in the database

Genes (2): Kaladp0091s0027, Kaladp0091s0033
